Pathway: Valine, leucine and isoleucine biosynthesis - Stenotrophomonas aracearum
KEGG pathway sarc00290
Organism: Stenotrophomonas aracearum (Prokaryotes > Bacteria > other Gammaproteobacteria > Stenotrophomonas)
Derived from the reference map by orthology, which does not show that the pathway is active here.
Only part of this genome's gene assignments is listed here.
Class: Metabolism > Amino acid metabolism

Valine/isoleucine biosynthesis, pyruvate => valine / 2-oxobutanoate => isoleucine (module M00019, complete in this genome):
1. Pyruvate => (S)-2-Acetolactate. Reaction R00226.
2. (S)-2-Acetolactate <=> 3-Hydroxy-3-methyl-2-oxobutanoic acid (R05071, EC 1.1.1.86). Catalysed by ketol-acid reductoisomerase: ilvC (PDM28_15570).
3. 3-Hydroxy-3-methyl-2-oxobutanoic acid <=> (R)-2,3-Dihydroxy-3-methylbutanoate. (R)-2,3-Dihydroxy-3-methylbutanoate + NADP+ <=> 3-Hydroxy-3-methyl-2-oxobutanoic acid + NADPH + H+ (R04440, EC 1.1.1.86). Catalysed by ketol-acid reductoisomerase: ilvC.
- Alternative to steps 2-3: (S)-2-Acetolactate => (R)-2,3-Dihydroxy-3-methylbutanoate. (R)-2,3-Dihydroxy-3-methylbutanoate + NADP+ <=> (S)-2-Acetolactate + NADPH + H+ (R04439, EC 1.1.1.86). Catalysed by ketol-acid reductoisomerase: ilvC.
4. (R)-2,3-Dihydroxy-3-methylbutanoate => 3-Methyl-2-oxobutanoic acid. (R)-2,3-Dihydroxy-3-methylbutanoate <=> 3-Methyl-2-oxobutanoic acid + H2O (R04441, EC 4.2.1.9). Catalysed by dihydroxy-acid dehydratase: ilvD (PDM28_18185).
5. 3-Methyl-2-oxobutanoic acid => L-Valine. L-Valine + 2-Oxoglutarate <=> 3-Methyl-2-oxobutanoic acid + L-Glutamate (R01214, EC 2.6.1.42). Catalysed by branched-chain amino acid aminotransferase: PDM28_03795.
6. New starting compound: 2-Oxobutanoate => (S)-2-Aceto-2-hydroxybutanoate. Reaction R08648.
7. (S)-2-Aceto-2-hydroxybutanoate <=> (R)-3-Hydroxy-3-methyl-2-oxopentanoate (R05069, EC 1.1.1.86). Catalysed by ketol-acid reductoisomerase: ilvC.
8. (R)-3-Hydroxy-3-methyl-2-oxopentanoate <=> (R)-2,3-Dihydroxy-3-methylpentanoate. (R)-2,3-Dihydroxy-3-methylpentanoate + NADP+ <=> (R)-3-Hydroxy-3-methyl-2-oxopentanoate + NADPH + H+ (R05068, EC 1.1.1.86). Catalysed by ketol-acid reductoisomerase: ilvC.
9. (R)-2,3-Dihydroxy-3-methylpentanoate => (S)-3-Methyl-2-oxopentanoic acid. (R)-2,3-Dihydroxy-3-methylpentanoate <=> (S)-3-Methyl-2-oxopentanoic acid + H2O (R05070, EC 4.2.1.9). Catalysed by dihydroxy-acid dehydratase: ilvD.
10. (S)-3-Methyl-2-oxopentanoic acid => L-Isoleucine. L-Isoleucine + 2-Oxoglutarate <=> (S)-3-Methyl-2-oxopentanoic acid + L-Glutamate (R02199, EC 2.6.1.42). Catalysed by branched-chain amino acid aminotransferase: PDM28_03795.

Leucine biosynthesis, 2-oxoisovalerate => 2-oxoisocaproate (module M00432, complete in this genome):
1. 3-Methyl-2-oxobutanoic acid + Acetyl-CoA => alpha-Isopropylmalate. Reaction R01213.
2. alpha-Isopropylmalate <=> (2R,3S)-3-Isopropylmalate. alpha-Isopropylmalate <=> 2-Isopropylmaleate + H2O (R03968, EC 4.2.1.33). Catalysed by 3-isopropylmalate/(R)-2-methylmalate dehydratase large subunit: leuC (PDM28_15600); 3-isopropylmalate/(R)-2-methylmalate dehydratase small subunit: leuD (PDM28_15605). Then: (2R,3S)-3-Isopropylmalate <=> 2-Isopropylmaleate + H2O (R04001, EC 4.2.1.33). Catalysed by 3-isopropylmalate/(R)-2-methylmalate dehydratase large subunit: leuC; 3-isopropylmalate/(R)-2-methylmalate dehydratase small subunit: leuD.
3. (2R,3S)-3-Isopropylmalate => 4-Methyl-2-oxopentanoate. (2R,3S)-3-Isopropylmalate + NAD+ <=> (2S)-2-Isopropyl-3-oxosuccinate + NADH + H+ (R04426, EC 1.1.1.85). Catalysed by 3-isopropylmalate dehydrogenase: leuB (PDM28_15610). Then: 4-Methyl-2-oxopentanoate + CO2 <=> (2S)-2-Isopropyl-3-oxosuccinate (R01652). Non-enzymatic.

Isoleucine biosynthesis, pyruvate => 2-oxobutanoate (module M00535, partly present):
1. Pyruvate => (R)-2-Methylmalate. Reaction R07399.
2. (R)-2-Methylmalate => 2-Methylmaleate. (R)-2-Methylmalate <=> 2-Methylmaleate + H2O (R03896, EC 4.2.1.35). Catalysed by 3-isopropylmalate/(R)-2-methylmalate dehydratase large subunit: leuC; 3-isopropylmalate/(R)-2-methylmalate dehydratase small subunit: leuD.
3. 2-Methylmaleate => D-erythro-3-Methylmalate. 2-Methylmaleate + H2O <=> D-erythro-3-Methylmalate (R03898, EC 4.2.1.35). Catalysed by 3-isopropylmalate/(R)-2-methylmalate dehydratase large subunit: leuC; 3-isopropylmalate/(R)-2-methylmalate dehydratase small subunit: leuD.
4. D-erythro-3-Methylmalate => 2-Oxobutanoate. 2-Oxobutanoate + CO2 + NADH + H+ <=> D-erythro-3-Methylmalate + NAD+ (R00994, EC 1.1.1.85). Catalysed by 3-isopropylmalate dehydrogenase: leuB.

Further reactions:
- L-Threonine => 2-Oxobutanoate. L-Threonine <=> 2-Oxobutanoate + Ammonia (R00996, EC 4.3.1.19). Catalysed by threonine dehydratase: PDM28_18125.
- 3-Methyl-2-oxobutanoic acid => L-Valine. L-Valine + H2O + NAD+ <=> 3-Methyl-2-oxobutanoic acid + Ammonia + NADH + H+ (R01434, EC 1.4.1.9). Catalysed by leucine dehydrogenase: PDM28_13835.
- (S)-3-Methyl-2-oxopentanoic acid => L-Isoleucine. L-Isoleucine + NAD+ + H2O <=> (S)-3-Methyl-2-oxopentanoic acid + Ammonia + NADH + H+ (R02196, EC 1.4.1.9). Catalysed by leucine dehydrogenase: PDM28_13835.
- L-Leucine <=> 4-Methyl-2-oxopentanoate. L-Leucine + H2O + NAD+ <=> 4-Methyl-2-oxopentanoate + Ammonia + NADH + H+ (R01088, EC 1.4.1.9). Catalysed by leucine dehydrogenase: PDM28_13835.
- L-Leucine <=> 4-Methyl-2-oxopentanoate. L-Leucine + 2-Oxoglutarate <=> 4-Methyl-2-oxopentanoate + L-Glutamate (R01090, EC 2.6.1.42). Catalysed by branched-chain amino acid aminotransferase: PDM28_03795.

Modules complete in this genome:
- Valine/isoleucine biosynthesis, pyruvate => valine / 2-oxobutanoate => isoleucine (M00019)
- Isoleucine biosynthesis, threonine => 2-oxobutanoate => isoleucine (M00570)
- Leucine biosynthesis, 2-oxoisovalerate => 2-oxoisocaproate (M00432)
